Organism: Danionella cerebrum. Proteins placed by automatic annotation (unreviewed entries).

Sub-pathway: L-alanine and anthranilate from L-kynurenine
Step 1 of 1: kynureninase (EC 3.7.1.3). Genes: KYNU (DNTS_022009, A0A553RGM5)
  3-hydroxy-L-kynurenine + H2O = 3-hydroxyanthranilate + L-alanine + H(+) [RHEA:25143]
  L-kynurenine + H2O = anthranilate + L-alanine + H(+) [RHEA:16813]

Sub-pathway: kynurenate from L-kynurenine
Step 1 of 2: kynurenine--oxoglutarate transaminase (EC 2.6.1.7); cysteine-S-conjugate beta-lyase (EC 4.4.1.13); kynurenine--glyoxylate transaminase (EC 2.6.1.63). Genes: DNTS_005411 (A0A553QG44)
  L-kynurenine + 2-oxoglutarate = kynurenate + L-glutamate + H2O [RHEA:65560]
  an S-substituted L-cysteine + H2O = a thiol + pyruvate + NH4(+) [RHEA:18121]
  L-kynurenine + glyoxylate = kynurenate + glycine + H2O [RHEA:65896]
  3-hydroxy-L-kynurenine + glyoxylate = xanthurenate + glycine + H2O [RHEA:65900]

Pathway: L-kynurenine degradation (amino-acid degradation) in Danionella cerebrum.
